Nicotinate and nicotinamide metabolism in Microbacterium sp. No. 7
Subsystem of KBase model GCF_001314225.1, a genome-scale metabolic model of Microbacterium sp. No. 7. It holds 14 reactions and 11 genes.
The model file names no subsystems; reactions are grouped by the subsystem or pathway that their identifiers have in BiGG, VMH, KEGG or MetaCyc, so a group may be only a fragment of its pathway.

reaction | equation | compartment | EC | gene rule | PMID
Nicotinamide ribonucleotide phosphohydrolase | H2O + Nicotinamide ribonucleotide → Phosphate + N-Ribosylnicotinamide | cytosol | 3.1.3.5 | AOA12_RS11450 | -
N-Ribosylnicotinamide:orthophosphate ribosyltransferase | Phosphate + N-Ribosylnicotinamide ⇌ H+ + Nicotinamide + Ribose 1-phosphate | cytosol | 2.4.2.1 | AOA12_RS05280 | -
Nicotinamide amidohydrolase | H2O + Nicotinamide → NH3 + Niacin | cytosol | 3.5.1.19, 3.5.1.4 | AOA12_RS06460 | -
Nicotinate D-ribonucleoside:orthophosphate ribosyltransferase | Phosphate + Nicotinate D-ribonucleoside ⇌ H+ + Niacin + Ribose 1-phosphate | cytosol | 2.4.2.1 | AOA12_RS05280 | -
Nicotinate D-ribonucleotide:diphosphate phosphoribosyltransferase | PPi + Nicotinate ribonucleotide ⇌ PRPP + Niacin | cytosol | 2.4.2.11 | AOA12_RS08650 | -
Nicotinate-nucleotide:pyrophosphate phosphoribosyltransferase (carboxylating) | H+ + PRPP + Quinolinate → CO2 + PPi + Nicotinate ribonucleotide | cytosol | 2.4.2.19 | AOA12_RS08125 | -
Nicotinate D-ribonucleotide phosphohydrolase | H2O + Nicotinate ribonucleotide → Phosphate + Nicotinate D-ribonucleoside | cytosol | 3.1.3.5 | AOA12_RS11450 | -
ATP:nicotinamide-nucleotide adenylyltransferase | ATP + Nicotinate ribonucleotide ⇌ PPi + Deamido-NAD | cytosol | 2.7.7.1, 2.7.7.18 | AOA12_RS12180 | -
Deamido-NAD+:L-glutamine amido-ligase (AMP-forming) | H2O + ATP + L-Glutamine + Deamido-NAD → NAD + PPi + AMP + L-Glutamate + 2 H+ | cytosol | 6.3.5.1 | AOA12_RS16885 | -
deamido-NAD+:ammonia ligase (AMP-forming) | ATP + NH3 + Deamido-NAD → NAD + PPi + AMP + 2 H+ | cytosol | 6.3.1.5, 6.3.5.1 | AOA12_RS16885 | -
NADPH:NAD+ oxidoreductase (B-specific) | NAD + NADPH ⇌ NADH + NADP | cytosol | 1.6.1.1, 1.6.1.2, 1.6.1.3 | AOA12_RS18500 or AOA12_RS18505 | -
ATP:NAD+ 2'-phosphotransferase | ATP + NAD ⇌ NADP + ADP + H+ | cytosol | 2.7.1.23 | AOA12_RS13930 | -
L-aspartate:NADP+ oxidoreductase (deaminating) | NADP + L-Aspartate → NADPH + 2 H+ + Iminoaspartate | cytosol | 1.4.1.21 | - | -
glycerone phosphate:iminosuccinate alkyltransferase (cyclizing) | Glycerone-phosphate + Iminoaspartate → 2 H2O + Phosphate + Quinolinate | cytosol | 2.5.1.72 | AOA12_RS08135 | -